Organism: Polystyrenella longa. Proteins placed by automatic annotation (unreviewed entries).

Sub-pathway: L-threonine from L-aspartate
Step 1 of 5: aspartate kinase (EC 2.7.2.4). Genes: lysC (Pla110_38470, A0A518CS94)
  L-aspartate + ATP = 4-phospho-L-aspartate + ADP [RHEA:23776]
Step 2 of 5: aspartate-semialdehyde dehydrogenase (EC 1.2.1.11). Genes: asd (Pla110_28750, A0A518CPJ8)
  L-aspartate 4-semialdehyde + phosphate + NADP(+) = 4-phospho-L-aspartate + NADPH + H(+) [RHEA:24284]
Step 3 of 5: homoserine dehydrogenase (EC 1.1.1.3). Genes: hom (Pla110_04290, A0A518CHM2)
  L-homoserine + NADP(+) = L-aspartate 4-semialdehyde + NADPH + H(+) [RHEA:15761]

Pathway: L-threonine biosynthesis (amino-acid biosynthesis) in Polystyrenella longa.
